A KEGG organism pathway
Organism: Salinivirga cyanobacteriivorans (Prokaryotes > Bacteria > Bacteroidota > Salinivirga)
Derived from the reference map by orthology, which does not show that the pathway is active here.

[Reactions]
3-Methyl-2-oxobutanoic acid => L-Valine. L-Valine + 2-Oxoglutarate <=> 3-Methyl-2-oxobutanoic acid + L-Glutamate (R01214, EC 2.6.1.42). Catalysed by branched-chain amino acid aminotransferase: ilvE (L21SP5_01907), dat (L21SP5_03944), pabC (L21SP5_01026).
(S)-3-Methyl-2-oxopentanoic acid => L-Isoleucine. L-Isoleucine + 2-Oxoglutarate <=> (S)-3-Methyl-2-oxopentanoic acid + L-Glutamate (R02199, EC 2.6.1.42). Catalysed by branched-chain amino acid aminotransferase: ilvE, dat, pabC.
L-Threonine => 2-Oxobutanoate. L-Threonine <=> 2-Oxobutanoate + Ammonia (R00996, EC 4.3.1.19). Catalysed by threonine dehydratase: psdht (L21SP5_02250).
(R)-2-Methylmalate => 2-Methylmaleate. (R)-2-Methylmalate <=> 2-Methylmaleate + H2O (R03896, EC 4.2.1.35). Catalysed by 3-isopropylmalate/(R)-2-methylmalate dehydratase large subunit: hacA_1 (L21SP5_02622).
2-Methylmaleate => D-erythro-3-Methylmalate. 2-Methylmaleate + H2O <=> D-erythro-3-Methylmalate (R03898, EC 4.2.1.35). Catalysed by 3-isopropylmalate/(R)-2-methylmalate dehydratase large subunit: hacA_1.
alpha-Isopropylmalate <=> 2-Isopropylmaleate. alpha-Isopropylmalate <=> 2-Isopropylmaleate + H2O (R03968, EC 4.2.1.33). Catalysed by 3-isopropylmalate/(R)-2-methylmalate dehydratase large subunit: hacA_1.
(2R,3S)-3-Isopropylmalate <=> 2-Isopropylmaleate. (2R,3S)-3-Isopropylmalate <=> 2-Isopropylmaleate + H2O (R04001, EC 4.2.1.33). Catalysed by 3-isopropylmalate/(R)-2-methylmalate dehydratase large subunit: hacA_1.
L-Leucine <=> 4-Methyl-2-oxopentanoate. L-Leucine + 2-Oxoglutarate <=> 4-Methyl-2-oxopentanoate + L-Glutamate (R01090, EC 2.6.1.42). Catalysed by branched-chain amino acid aminotransferase: ilvE, dat, pabC.

Name of this pathway: Valine, leucine and isoleucine biosynthesis - Salinivirga cyanobacteriivorans
KEGG pathway blq00290
Class: Metabolism > Amino acid metabolism
